Organism: Saccharothrix texasensis. Proteins placed by automatic annotation (unreviewed entries).

Other members. Genes: EDD40_4642 (A0A3N1HAF6)

Pathway: alginate biosynthesis (glycan biosynthesis) in Saccharothrix texasensis.
